Glycolysis/gluconeogenesis in Moraxella bovoculi 22581
Subsystem of AGORA2 Moraxella bovoculi 22581, a genome-scale metabolic model of Moraxella bovoculi 22581, version 2.01. It holds 22 reactions and 19 genes.
Reactions are grouped by the subsystem they have in other AGORA2 strains.

1. alcohol dehydrogenase (ethanol), EC 1.1.1.1, 1.1.1.71
   Ethanol + NAD+ <=> Acetaldehyde + H+ + NADH  (cytoplasm)
   Genes: AAX06_RS11035

2. Aldehyde Dehydrogenase (Acetaldehyde, NAD), EC 1.2.1.3, 1.2.1.5
   Acetaldehyde + H2O + NAD+ => Acetate + 2 H+ + NADH  (cytoplasm)
   Genes: AAX06_RS08335 or AAX06_RS04435 or AAX06_RS09060

3. Enolase, EC 4.2.1.11
   D-Glycerate 2-phosphate <=> H2O + Phosphoenolpyruvate  (cytoplasm)
   Genes: AAX06_RS08155

4. fructose-1-phosphate kinase, EC 2.7.1.56
   ATP + D-Fructose 1-phosphate => ADP + D-Fructose 1,6-bisphosphate + H+  (cytoplasm)
   Genes: unknown gene and AAX06_RS03715

5. Fructose-Bisphosphate Aldolase, EC 4.1.2.13
   D-Fructose 1,6-bisphosphate <=> Dihydroxyacetone phosphate + Glyceraldehyde 3-phosphate  (cytoplasm)
   Genes: AAX06_RS06500

6. Triose-Phosphate Isomerase, EC 5.3.1.1
   Dihydroxyacetone phosphate <=> Glyceraldehyde 3-phosphate  (cytoplasm)
   Genes: AAX06_RS10570

7. Glyceraldehyde-3-Phosphate Dehydrogenase, EC 1.2.1.12, 1.2.1.59
   Glyceraldehyde 3-phosphate + NAD+ + phosphate <=> 3-Phospho-D-glyceroyl phosphate + H+ + NADH  (cytoplasm)
   Genes: AAX06_RS08325

8. D-Glyceraldehyde-3-phosphate:NADP+ oxidoreductase(phosphorylating), EC 1.2.1.13, 1.2.1.59
   Glyceraldehyde 3-phosphate + NADP+ + phosphate <=> 3-Phospho-D-glyceroyl phosphate + H+ + NADPH  (cytoplasm)
   Genes: AAX06_RS04395

9. Phosphoglycerate Kinase, EC 2.7.2.3
   3-Phospho-D-glycerate + ATP <=> 3-Phospho-D-glyceroyl phosphate + ADP  (cytoplasm)
   Genes: AAX06_RS06510

10. Fructose-Bisphosphatase, EC 3.1.3.11
   D-Fructose 1,6-bisphosphate + H2O => D-Fructose 6-phosphate + phosphate  (cytoplasm)
   Genes: AAX06_RS02660

11. beta-D-Glucose 6-phosphate ketol-isomerase, EC 5.3.1.9
   beta-D-glucose 6-phosphate <=> D-Fructose 6-phosphate  (cytoplasm)
   Genes: AAX06_RS00405

12. Glucose-6-Phosphate Isomerase, EC 5.3.1.9
   D-Glucose 6-phosphate <=> D-Fructose 6-phosphate  (cytoplasm)
   Genes: AAX06_RS00405

13. L-Lactate Dehydrogenase, EC 1.1.1.27
   L-lactate + NAD+ <=> H+ + NADH + Pyruvate  (cytoplasm)
   Genes: AAX06_RS07410

14. phosphoenolpyruvate synthase, EC 2.7.9.2
   ATP + H2O + Pyruvate => AMP + 2 H+ + Phosphoenolpyruvate + phosphate  (cytoplasm)
   Genes: AAX06_RS05125

15. pyruvate dehydrogenase (dihydrolipoamide) reversible, EC 2.3.1.12
   S-Acetyldihydrolipoamide + CoA <=> Acetyl-CoA + dihydrolipoamide  (cytoplasm)
   Genes: AAX06_RS05815

16. pyruvate dehydrogenase (dihydrolipoamide dehydrogenase), EC 1.8.1.4
   dihydrolipoamide + NAD+ => H+ + lipoamide + NADH  (cytoplasm)
   Genes: AAX06_RS00370

17. Phosphoenolpyruvate Carboxykinase (GTP), EC 4.1.1.32
   GTP + Oxaloacetate => CO2 + GDP + Phosphoenolpyruvate  (cytoplasm)
   Genes: AAX06_RS04635

18. Phosphofructokinase, EC 2.7.1.11
   ATP + D-Tagatose 6-phosphate => ADP + H+ + D-Tagatose 1,6-biphosphate  (cytoplasm)
   Genes: unknown gene and AAX06_RS03715

19. Phosphoglycerate Mutase, EC 5.4.2.1, 5.4.2.11, 5.4.2.12
   D-Glycerate 2-phosphate <=> 3-Phospho-D-glycerate  (cytoplasm)
   Genes: AAX06_RS05450

20. Phosphoglucomutase, EC 5.4.2.2, 5.4.2.5, 5.4.2.8
   D-Glucose 1-phosphate <=> D-Glucose 6-phosphate  (cytoplasm)

21. alpha-D-Glucose 6-phosphate ketol-isomerase, EC 5.3.1.9
   D-Glucose 6-phosphate <=> beta-D-glucose 6-phosphate  (cytoplasm)
   Genes: AAX06_RS00405

22. D-Glyceraldehyde:NAD+ Oxidoreductase Ec:1.2.1.3
   D-Glyceraldehyde + H2O + NAD+ <=> D-glycerate + 2 H+ + NADH  (cytoplasm)
   Genes: AAX06_RS09060 or AAX06_RS04435 or AAX06_RS08335

Genes: AAX06_RS11035, AAX06_RS08335, AAX06_RS04435, AAX06_RS09060, AAX06_RS08155, AAX06_RS06500, AAX06_RS02660, AAX06_RS03715, AAX06_RS00405, AAX06_RS08325, AAX06_RS04395, AAX06_RS07410, AAX06_RS05815, AAX06_RS00370, AAX06_RS04635, AAX06_RS06510, AAX06_RS05450, AAX06_RS05125, AAX06_RS10570